Porphyrin and chlorophyll metabolism in unclassified Lachnoclostridium (metagenomic species pangenome msp_0254)
Subsystem of Gut microbiome atlas model msp_0254, a genome-scale metabolic model of unclassified Lachnoclostridium (metagenomic species pangenome msp_0254). It holds 43 reactions.
The model file names no subsystems; reactions are grouped by the subsystem or pathway that their identifiers have in BiGG, VMH, KEGG or MetaCyc, so a group may be only a fragment of its pathway.

1. 5-Aminolevulinate hydro-lyase(adding 5-aminolevulinate and, EC 4.2.1.24
   2 5-Aminolevulinate -> 2 H2O + H+ + Porphobilinogen  (cytosol)

2. Porphobilinogen ammonia-lyase (polymerizing), EC 2.5.1.61, 4.3.1.8
   H2O + 4 Porphobilinogen -> 4 NH3 + Hydroxymethylbilane  (cytosol)

3. Hydroxymethylbilane hydro-lyase(cyclizing), EC 4.2.1.75
   Hydroxymethylbilane <-> H2O + UroporphyrinogenIII  (cytosol)

4. S-Adenosyl-L-methionine:uroporphyrin-III C-methyltransferase, EC 2.1.1.107
   2 S-Adenosyl-L-methionine + UroporphyrinogenIII <-> 2 S-Adenosyl-homocysteine + 2 H+ + Precorrin 2  (cytosol)

5. S-Adenosyl-L-methionine:precorrin-4 C20-methyltransferase, EC 2.1.1.130
   S-Adenosyl-L-methionine + H+ + Precorrin 2 <-> S-Adenosyl-homocysteine + Precorrin 3A  (cytosol)

6. S-Adenosyl-L-methionine:1-precorrin-6Y C5,15-methyltransferase, EC 2.1.1.132
   2 S-Adenosyl-L-methionine + Precorrin 6B <-> CO2 + 2 S-Adenosyl-homocysteine + 2 H+ + Precorrin 8  (cytosol)

7. S-Adenosyl-L-methionine:precorrin-3B C17-methyltransferase, EC 2.1.1.131
   S-Adenosyl-L-methionine + Precorrin 3B <-> S-Adenosyl-homocysteine + 2 H+ + Precorrin 4  (cytosol)

8. S-adenosyl-L-methionine:precorrin-4 C11 methyltransferase, EC 2.1.1.133
   S-Adenosyl-L-methionine + Precorrin 4 <-> S-Adenosyl-homocysteine + H+ + Precorrin 5  (cytosol)

9. precorrin-3B C17-methyltransferase, EC 2.1.1.131
   S-Adenosyl-L-methionine + Cobalt-precorrin 3 <-> S-Adenosyl-homocysteine + H+ + Cobalt-precorrin 4  (cytosol)

10. cobalt-precorrin-4 methyltransferase, EC 2.1.1.133
   S-Adenosyl-L-methionine + Cobalt-precorrin 4 <-> S-Adenosyl-homocysteine + Cobalt-precorrin 5  (cytosol)

11. rxn07587, EC 2.1.1.195
   S-Adenosyl-homocysteine + H+ + Cobalt-precorrin 6 -> S-Adenosyl-L-methionine + Cobalt-precorrin 5B  (cytosol)

12. coproporphyrinogen-III:S-adenosyl-L-methionine, EC 1.3.99.22
   2 S-Adenosyl-L-methionine + CoproporphyrinogenIII <-> 2 CO2 + 2 L-Methionine + ProtoporphyrinogenIX + 2 5'-Deoxyadenosine  (cytosol)

13. S-adenosyl-L-methionine:cobalt-factor-II C20-methyltransferase, EC 2.1.1.151
   S-Adenosyl-L-methionine + Cobalt-precorrin 2 <-> S-Adenosyl-homocysteine + Cobalt-factor III  (cytosol)

14. rxn07586, EC 3.7.1.12
   H+ + Acetaldehyde + Cobalt-precorrin 5B -> H2O + Cobalt-precorrin 5  (cytosol)

15. Precorrin 8X 11,12-methylmutase, EC 5.4.1.2
   H+ + Precorrin 8 <-> Hydrogenobyrinate  (cytosol)

16. rxn06887, EC 6.3.5.9
   2 H2O + 2 ATP + 2 L-Glutamine + Hydrogenobyrinate <-> 2 ADP + 2 Phosphate + 2 L-Glutamate + 2 H+ + Hydrogenobyrinate diamide  (cytosol)

17. adenosylcobyric acid synthase (glutamine-hydrolysing), EC 6.3.5.10
   4 H2O + 4 ATP + 4 L-Glutamine + Adenosyl cobyrinate diamide <-> 4 ADP + 4 Phosphate + 4 L-Glutamate + 4 H+ + Adenosylcobyric acid  (cytosol)

18. L-Glutamate:tRNA(Glu) ligase (AMP-forming), EC 6.1.1.17, 6.1.1.24
   ATP + L-Glutamate + H+ + tRNA-Glu -> PPi + AMP + L-Glutamyl-tRNA-Glu  (cytosol)

19. L-glutamate-semialdehyde: NADP+, EC 1.2.1.70
   NADPH + H+ + L-Glutamyl-tRNA-Glu <-> NADP + L-Glutamate1-semialdehyde + tRNA-Glu  (cytosol)

20. (S)-4-Amino-5-oxopentanoate 4,5-aminomutase, EC 5.4.3.8
   5-Aminolevulinate <-> L-Glutamate1-semialdehyde  (cytosol)

21. rxn06979, EC 6.3.1.-
   2 H2O + 2 ATP + 2 L-Glutamine + Cobyrinate <-> 2 ADP + 2 Phosphate + 2 L-Glutamate + 2 H+ + Cob(II)yrinate diamide  (cytosol)

22. cobaltochelatase, EC 6.6.1.2
   H2O + ATP + Co2+ + Hydrogenobyrinate diamide <-> ADP + Phosphate + 2 H+ + Cob(II)yrinate diamide  (cytosol)

23. adenosylcobyric acid:(R)-1-aminopropan-2-yl phosphate ligase, EC 6.3.1.10
   ATP + (R)-1-Aminopropan-2-yl phosphate + Adenosylcobyric acid <-> ADP + Phosphate + 2 H+ + Adenosyl cobinamide phosphate  (cytosol)

24. Adenosyl cobinamide kinase, EC 2.7.1.156
   ADP + H+ + Adenosyl cobinamide phosphate -> ATP + Adenosyl cobinamide  (cytosol)

25. ATP:cobinamide Cobeta-adenosyltransferase, EC 2.5.1.17
   Triphosphate + Adenosyl cobinamide -> ATP + Cobinamide  (cytosol)

26. adenosylcobyric acid:(R)-1-aminopropan-2-ol ligase (ADP-forming), EC 6.3.1.10
   ADP + Phosphate + H+ + Adenosyl cobinamide -> ATP + 1-Aminopropan-2-ol + Adenosylcobyric acid  (cytosol)

27. Adenosyl cobinamide phosphate guanyltransferase, EC 2.7.7.62
   GTP + H+ + Adenosyl cobinamide phosphate <-> PPi + Adenosylcobinamide-GDP  (cytosol)

28. Adenosylcobalamin 5'-phosphate synthase, EC 2.7.8.26
   alpha-Ribazole + Adenosylcobinamide-GDP <-> GMP + Calomide  (cytosol)

29. cob(I)alamin adenosyltransferase, EC 2.5.1.17
   ATP + Cbl <-> Calomide + Triphosphate  (cytosol)

30. ATP:cob(I)yrinic acid-a,c-diamide Cobeta-adenosyltransferase, EC 2.5.1.17
   Triphosphate + Adenosyl cobyrinate diamide -> ATP + Cob(I)yrinate diamide  (cytosol)

31. rxn04413, EC 2.7.1.156
   GDP + H+ + Adenosyl cobinamide phosphate -> GTP + Adenosyl cobinamide  (cytosol)

32. Uroporphyrinogen-III carboxy-lyase, EC 4.1.1.37
   4 H+ + UroporphyrinogenIII <-> 4 CO2 + CoproporphyrinogenIII  (cytosol)

33. S-Adenosyl-L-methionine:uroporphyrin-III C-methyltransferase, EC 4.99.1.4
   2 H+ + Siroheme -> Sirohydrochlorin + Fe2+  (cytosol)

34. S-Adenosyl-L-methionine:uroporphyrin-III C-methyltransferase, EC 1.3.1.76, 2.1.1.107
   NADH + H+ + Sirohydrochlorin -> NAD + Precorrin 2  (cytosol)

35. Protoporphyrin ferro-lyase, EC 4.99.1.1
   Protoporphyrin + Fe2+ -> Heme + 2 H+  (cytosol)

36. Nicotinate-nucleotide:dimethylbenzimidazole, EC 2.4.2.21
   Nicotinate ribonucleotide + Dimethylbenzimidazole <-> H+ + Niacin + alpha-Ribazole 5'-phosphate  (cytosol)

37. alpha-ribazole 5-phosphate phosphatase, EC 3.1.3.73
   H2O + alpha-Ribazole 5'-phosphate -> Phosphate + H+ + alpha-Ribazole  (cytosol)

38. Uroporphyrinogen I carboxy-lyase, EC 4.1.1.37
   4 H+ + UroporphyrinogenI <-> 4 CO2 + CoproporphyrinogenI  (cytosol)

39. precorrin-6Y:NADP+ oxidoreductase, EC 1.3.1.54
   NADP + Precorrin 6B <-> NADPH + H+ + Precorrin 6A  (cytosol)

40. sirohydrochlorin cobalt-lyase, EC 4.99.1.3
   Cobalt-precorrin 2 -> 2 H+ + Co2+ + Sirohydrochlorin  (cytosol)

41. precorrin-6A reductase, EC 1.3.1.54
   NADPH + H+ + Cobalt-precorrin 6 <-> NADP + Cobalt-precorrin 6B  (cytosol)

42. precorrin-8X methylmutase, EC 5.4.1.2
   Cobalt-precorrin 8 <-> Cobyrinate  (cytosol)

43. L-threonine-O-3-phosphate carboxy-lyase, EC 4.1.1.81
   H+ + L-Threonine phosphate -> CO2 + (R)-1-Aminopropan-2-yl phosphate  (cytosol)